# Phosphonate and phosphinate metabolism - Sellimonas catena
KEGG pathway scaz00440
Organism: Sellimonas catena (Prokaryotes > Bacteria > Clostridia > Sellimonas)
Projected from a reference pathway through KEGG orthologs, so not all of it need apply to this organism.
Only part of this genome's gene assignments is listed here.
Class: Metabolism > Metabolism of other amino acids

[Reactions]
  Phosphonoacetaldehyde => Acetaldehyde. Phosphonoacetaldehyde + H2O <=> Acetaldehyde + Orthophosphate (R00747, EC 3.11.1.1). Catalysed by phosphonoacetaldehyde hydrolase: phnX (ACI3DN_17920).
  2-Aminoethylphosphonate => Phosphonoacetaldehyde. 2-Aminoethylphosphonate + Pyruvate <=> Phosphonoacetaldehyde + L-Alanine (R04152, EC 2.6.1.37). Catalysed by 2-aminoethylphosphonate-pyruvate transaminase: phnW (ACI3DN_17925).
